# Glycerolipid metabolism - Occallatibacter riparius
KEGG pathway orp00561
Organism: Occallatibacter riparius (Prokaryotes > Bacteria > Acidobacteriota > Occallatibacter)
Genes are placed on KEGG's reference pathway by orthology. The organism may not use every step.
Only part of this genome's gene assignments is listed here.
Class: Metabolism > Lipid metabolism

[Reactions]
- Glycerol => sn-Glycerol 3-phosphate. ATP + Glycerol <=> ADP + sn-Glycerol 3-phosphate (R00847, EC 2.7.1.30). Catalysed by glycerol kinase: glpK (MOP44_03765).
- Acyl phosphate + sn-Glycerol 3-phosphate => 1-Acyl-sn-glycerol 3-phosphate. Acyl phosphate + sn-Glycerol 3-phosphate <=> 1-Acyl-sn-glycerol 3-phosphate + Orthophosphate (R12241, EC 2.3.1.275). Catalysed by acyl phosphate:glycerol-3-phosphate acyltransferase: plsY (MOP44_18980).
- Digalactosyl-diacylglycerol => 1,2-Diacyl-3-beta-D-galactosyl-sn-glycerol. Digalactosyl-diacylglycerol + H2O <=> 1,2-Diacyl-3-beta-D-galactosyl-sn-glycerol + D-Galactose (R04470, EC 3.2.1.22). Catalysed by alpha-galactosidase: MOP44_07115, MOP44_17155.
- Glycerol <=> Glycerone. Glycerol + NAD+ <=> Glycerone + NADH + H+ (R01034, EC 1.1.1.6). Catalysed by glycerol dehydrogenase: MOP44_12040.
- Acyl-[acyl-carrier protein] => Acyl phosphate. Acyl-[acyl-carrier protein] + Orthophosphate <=> Acyl phosphate + Acyl-carrier protein (R12240, EC 2.3.1.274). Catalysed by phosphate acyltransferase: plsX (MOP44_09945).
